# Lipopolysaccharide biosynthesis - Pseudocitrobacter corydidari
KEGG pathway psgc00540
Organism: Pseudocitrobacter corydidari (Prokaryotes > Bacteria > Enterobacteria > Pseudocitrobacter)
Projected from a reference pathway through KEGG orthologs, so not all of it need apply to this organism.
Class: Metabolism > Glycan biosynthesis and metabolism

KDO2-lipid A biosynthesis, Raetz pathway, LpxL-LpxM type (module M00060, complete in this genome)
1) UDP-N-acetyl-alpha-D-glucosamine => UDP-3-O-(3-hydroxytetradecanoyl)-N-acetylglucosamine. (3R)-3-Hydroxytetradecanoyl-[acyl-carrier protein] + UDP-N-acetyl-alpha-D-glucosamine <=> Acyl-carrier protein + UDP-3-O-(3-hydroxytetradecanoyl)-N-acetylglucosamine (R04567, EC 2.3.1.129). Catalysed by UDP-N-acetylglucosamine acyltransferase: lpxA (G163CM_27180).
2) UDP-3-O-(3-hydroxytetradecanoyl)-N-acetylglucosamine => UDP-3-O-(3-hydroxytetradecanoyl)-D-glucosamine. UDP-3-O-(3-hydroxytetradecanoyl)-N-acetylglucosamine + H2O <=> UDP-3-O-(3-hydroxytetradecanoyl)-D-glucosamine + Acetate (R04587, EC 3.5.1.108). Catalysed by UDP-3-O-[3-hydroxymyristoyl] N-acetylglucosamine deacetylase: lpxC (G163CM_28040).
3) UDP-3-O-(3-hydroxytetradecanoyl)-D-glucosamine => UDP-2,3-bis(3-hydroxytetradecanoyl)glucosamine. UDP-3-O-(3-hydroxytetradecanoyl)-D-glucosamine + (3R)-3-Hydroxytetradecanoyl-[acyl-carrier protein] <=> UDP-2,3-bis(3-hydroxytetradecanoyl)glucosamine + Acyl-carrier protein (R04550, EC 2.3.1.191). Catalysed by UDP-3-O-[3-hydroxymyristoyl] glucosamine N-acyltransferase: lpxD (G163CM_27200).
4) UDP-2,3-bis(3-hydroxytetradecanoyl)glucosamine => Lipid X. UDP-2,3-bis(3-hydroxytetradecanoyl)glucosamine + H2O <=> UMP + Lipid X (R04549, EC 3.6.1.54). Catalysed by UDP-2,3-diacylglucosamine hydrolase: lpxH (G163CM_23210).
5) UDP-2,3-bis(3-hydroxytetradecanoyl)glucosamine + Lipid X => Lipid A disaccharide. UDP-2,3-bis(3-hydroxytetradecanoyl)glucosamine + Lipid X <=> UDP + Lipid A disaccharide (R04606, EC 2.4.1.182). Catalysed by lipid-A-disaccharide synthase: lpxB (G163CM_27170).
6) Lipid A disaccharide => 2,3,2'3'-Tetrakis(3-hydroxytetradecanoyl)-D-glucosaminyl-1,6-beta-D-glucosamine 1,4'-bisphosphate. ATP + Lipid A disaccharide <=> ADP + 2,3,2'3'-Tetrakis(3-hydroxytetradecanoyl)-D-glucosaminyl-1,6-beta-D-glucosamine 1,4'-bisphosphate (R04657, EC 2.7.1.130). Catalysed by tetraacyldisaccharide 4'-kinase: lpxK (G163CM_18780).
7) 2,3,2'3'-Tetrakis(3-hydroxytetradecanoyl)-D-glucosaminyl-1,6-beta-D-glucosamine 1,4'-bisphosphate => 3-Deoxy-D-manno-octulosonyl-lipid IV(A). 2,3,2'3'-Tetrakis(3-hydroxytetradecanoyl)-D-glucosaminyl-1,6-beta-D-glucosamine 1,4'-bisphosphate + CMP-3-deoxy-D-manno-octulosonate <=> 3-Deoxy-D-manno-octulosonyl-lipid IV(A) + CMP (R04658, EC 2.4.99.12). Catalysed by 3-deoxy-D-manno-octulosonic-acid transferase: waaA (G163CM_37010).
8) 3-Deoxy-D-manno-octulosonyl-lipid IV(A) => KDO2-lipid IVA. 3-Deoxy-D-manno-octulosonyl-lipid IV(A) + CMP-3-deoxy-D-manno-octulosonate <=> KDO2-lipid IVA + CMP (R05074, EC 2.4.99.13). Catalysed by 3-deoxy-D-manno-octulosonic-acid transferase: waaA.
9) KDO2-lipid IVA => Lauroyl-KDO2-lipid IV(A). Dodecanoyl-[acyl-carrier protein] + KDO2-lipid IVA <=> Lauroyl-KDO2-lipid IV(A) + Acyl-carrier protein (R05146, EC 2.3.1.241). Catalysed by Kdo2-lipid IVA lauroyltransferase/acyltransferase: lpxL (G163CM_16650).
10) Lauroyl-KDO2-lipid IV(A) => KDO2-lipid A. Tetradecanoyl-[acp] + Lauroyl-KDO2-lipid IV(A) <=> KDO2-lipid A + Acyl-carrier protein (R05075, EC 2.3.1.243). Catalysed by lauroyl-Kdo2-lipid IVA myristoyltransferase: lpxM (G163CM_08140).

Further reactions
1-Dephospho-KDO2-lipid A => 1-PEtN-KDO2-lipid A. Phosphatidylethanolamine + 1-Dephospho-KDO2-lipid A <=> Diacylglycerol + 1-PEtN-KDO2-lipid A (R12202, EC 2.7.8.43). Catalysed by lipid A ethanolaminephosphotransferase: eptA (G163CM_20620).
Undecaprenyl phosphate alpha-L-Ara4N + 2,3,2'3'-Tetrakis(3-hydroxytetradecanoyl)-D-glucosaminyl-1,6-beta-D-glucosamine 1,4'-bisphosphate => Lipid IIA. Undecaprenyl phosphate alpha-L-Ara4N + 2,3,2'3'-Tetrakis(3-hydroxytetradecanoyl)-D-glucosaminyl-1,6-beta-D-glucosamine 1,4'-bisphosphate <=> Lipid IIA + di-trans,poly-cis-Undecaprenyl phosphate (R09773, EC 2.4.2.43). Catalysed by 4-amino-4-deoxy-L-arabinose transferase: arnT (G163CM_02810).
Lipid IIA => Lipid IIB. Palmitoylphosphatidylcholine + Lipid IIA <=> 2-Acyl-sn-glycero-3-phosphocholine + Lipid IIB (R12206, EC 2.3.1.251). Catalysed by lipid IVA palmitoyltransferase: pagP (G163CM_22170).
2,3,2'3'-Tetrakis(3-hydroxytetradecanoyl)-D-glucosaminyl-1,6-beta-D-glucosamine 1,4'-bisphosphate => Lipid IVB. Palmitoylphosphatidylcholine + 2,3,2'3'-Tetrakis(3-hydroxytetradecanoyl)-D-glucosaminyl-1,6-beta-D-glucosamine 1,4'-bisphosphate <=> 2-Acyl-sn-glycero-3-phosphocholine + Lipid IVB (R12187, EC 2.3.1.251). Catalysed by lipid IVA palmitoyltransferase: pagP.
Undecaprenyl phosphate alpha-L-Ara4N + Lipid IVB => Lipid IIB. Undecaprenyl phosphate alpha-L-Ara4N + Lipid IVB <=> Lipid IIB + di-trans,poly-cis-Undecaprenyl phosphate (R12207, EC 2.4.2.43). Catalysed by 4-amino-4-deoxy-L-arabinose transferase: arnT.
Deacyl-lipid IVA => Deacyl-lipid IVB. Palmitoylphosphatidylcholine + Deacyl-lipid IVA <=> 2-Acyl-sn-glycero-3-phosphocholine + Deacyl-lipid IVB (R12200, EC 2.3.1.251). Catalysed by lipid IVA palmitoyltransferase: pagP.
KDO2-lipid IVA => (9Z)-Hexadec-9-enoyl-KDO2-lipid IV(A). Hexadecenoyl-[acyl-carrier protein] + KDO2-lipid IVA <=> (9Z)-Hexadec-9-enoyl-KDO2-lipid IV(A) + Acyl-carrier protein (R10906, EC 2.3.1.242). Catalysed by KDO2-lipid IV(A) palmitoleoyltransferase: lpxP (G163CM_08290).
(9Z)-Hexadec-9-enoyl-KDO2-lipid IV(A) => Palmitoleoyl-myristoyl-KDO2-lipid A. Tetradecanoyl-[acp] + (9Z)-Hexadec-9-enoyl-KDO2-lipid IV(A) <=> Palmitoleoyl-myristoyl-KDO2-lipid A + Acyl-carrier protein (R12197, EC 2.3.1.243). Catalysed by lauroyl-Kdo2-lipid IVA myristoyltransferase: lpxM.
Undecaprenyl phosphate alpha-L-Ara4N + KDO2-lipid A => alpha-Kdo-(2->4)-alpha-Kdo-(2->6)-[4-P-L-Ara4N]-lipid A. KDO2-lipid A + Undecaprenyl phosphate alpha-L-Ara4N <=> alpha-Kdo-(2->4)-alpha-Kdo-(2->6)-[4-P-L-Ara4N]-lipid A + di-trans,poly-cis-Undecaprenyl phosphate (R09781, EC 2.4.2.43). Catalysed by 4-amino-4-deoxy-L-arabinose transferase: arnT.
KDO2-lipid A => KDO2-lipid A 1-diphosphate. di-trans,poly-cis-Undecaprenyl diphosphate + KDO2-lipid A <=> di-trans,poly-cis-Undecaprenyl phosphate + KDO2-lipid A 1-diphosphate (R11186, EC 2.7.4.29). Catalysed by Kdo2-lipid A phosphotransferase: lpxT (G163CM_04390).
KDO2-lipid A => PEtN-KDO2-lipid A. Phosphatidylethanolamine + KDO2-lipid A <=> 1,2-Diacyl-sn-glycerol + PEtN-KDO2-lipid A (R11204, EC 2.7.8.42). Catalysed by KDO II ethanolaminephosphotransferase: eptB (G163CM_37920).
KDO2-lipid A => KDO2-lipid A 1-(2-aminoethyl diphosphate). Phosphatidylethanolamine + KDO2-lipid A <=> Diacylglycerol + KDO2-lipid A 1-(2-aminoethyl diphosphate) (R11555, EC 2.7.8.43). Catalysed by lipid A ethanolaminephosphotransferase: eptA.
KDO2-lipid A 1-(2-aminoethyl diphosphate) => KDO2-lipid A 1,4'-bis(2-aminoethyl diphosphate). Phosphatidylethanolamine + KDO2-lipid A 1-(2-aminoethyl diphosphate) <=> Diacylglycerol + KDO2-lipid A 1,4'-bis(2-aminoethyl diphosphate) (R11557, EC 2.7.8.43). Catalysed by lipid A ethanolaminephosphotransferase: eptA.
KDO2-lipid A => C16-KDO2-lipid A. Palmitoylphosphatidylcholine + KDO2-lipid A <=> 2-Acyl-sn-glycero-3-phosphocholine + C16-KDO2-lipid A (R12211, EC 2.3.1.251). Catalysed by lipid IVA palmitoyltransferase: pagP.
Octadecanoyl-[acyl-carrier protein] + H. pylori KDO2-lipid IVA <=> Stearoyl-KDO2-lipid IVA + Acyl-carrier protein (R12193, EC 2.3.1.-). Catalysed by Kdo2-lipid IVA lauroyltransferase/acyltransferase: lpxL.
3-Deoxy-D-manno-octulosonyl-lipid IV(A) + CMP-3-deoxy-D-manno-octulosonate <=> Di[3-deoxy-D-manno-octulosonyl]-lipid IV(A) + CMP (R06285, EC 2.4.99.13). Catalysed by 3-deoxy-D-manno-octulosonic-acid transferase: waaA.

Other genes on the map
rfaB (G163CM_22510): Lipopolysaccharide 1,6-galactosyltransferase [K02840; EC 2.4.1.-]
rfaC (G163CM_37120): Lipopolysaccharide heptosyltransferase 1 [K02841; EC 2.4.99.23]
rfaF (G163CM_37130): ADP-heptose--LPS heptosyltransferase 2 [K02843; EC 2.4.99.24]
rfaG (G163CM_37030): Lipopolysaccharide core biosynthesis protein RfaG [K02844; EC 2.4.1.-]
rfaL (G163CM_37110): O-antigen ligase [K02847; EC 2.4.99.26]
rfaP (G163CM_37040): Lipopolysaccharide core heptose(I) kinase RfaP [K02848; EC 2.7.1.235]
rfaQ (G163CM_37020): Lipopolysaccharide core heptosyltransferase RfaQ [K02849; EC 2.4.99.25]
rfaY (G163CM_37080): Lipopolysaccharide core heptose(II) kinase RfaY [K02850; EC 2.7.1.-]
G163CM_37070: hypothetical protein [K03276; EC 2.4.1.-]
G163CM_37100: hypothetical protein [K03277; EC 2.4.-.-]
gspA (G163CM_37060): General stress protein A [K03278; EC 2.4.1.44]
G163CM_37090: hypothetical protein [K12981; EC 2.4.99.-]
eptC (G163CM_34640): Phosphoethanolamine transferase EptC [K19353; EC 2.7.8.-]
G163CM_37170: hypothetical protein [K19354; EC 2.4.1.-]

Modules complete in this genome
KDO2-lipid A biosynthesis, Raetz pathway, LpxL-LpxM type (M00060)
